Cell division > cell cycle organisation > cell cycle control > regulatory checkpoint kinase (WEE1)
Glycine max, MapMan bin assignment (MapMan store resource 533)

Identifier: 13.2.1.5
Parent bin: Cell division > cell cycle organisation > cell cycle control

Genes assigned to this bin (2):
- LOC547742 (wee1)
- LOC100784055 (wee1-like protein kinase)
